N(7)-methylguanine-tRNA biosynthesis in Bifiguratus adelaidae

Class: tRNA modification. Proteins placed by automatic annotation (unreviewed entries).

Member: tRNA (guanine(46)-N(7))-methyltransferase (EC 2.1.1.33). Genes: TRM8 (BZG36_04894, A0A261XUF8)
  guanosine(46) in tRNA + S-adenosyl-L-methionine = N(7)-methylguanosine(46) in tRNA + S-adenosyl-L-homocysteine [RHEA:42708]
